# Galactose metabolism - Roseimicrobium sp. ORNL1
KEGG pathway roo00052
Organism: Roseimicrobium sp. ORNL1 (Prokaryotes > Bacteria > Verrucomicrobiota > Roseimicrobium)
Genes are placed on KEGG's reference pathway by orthology. The organism may not use every step.
Class: Metabolism > Carbohydrate metabolism

[Galactose degradation, Leloir pathway, galactose => alpha-D-glucose-1P (module M00632, partly present)]
Step 1: D-Galactose <=> alpha-D-Galactose (R10619, EC 5.1.3.3). Catalysed by aldose 1-epimerase: G5S37_16245.
Step 2: alpha-D-Galactose => alpha-D-Galactose 1-phosphate. Reaction R01092. No gene is listed for this step.
Step 3: alpha-D-Galactose 1-phosphate + UDP-glucose <=> UDP-alpha-D-galactose + D-Glucose 1-phosphate. UDP-glucose + alpha-D-Galactose 1-phosphate <=> D-Glucose 1-phosphate + UDP-alpha-D-galactose (R00955, EC 2.7.7.12). Catalysed by UDPglucose--hexose-1-phosphate uridylyltransferase: galT (G5S37_16565).
Step 4: UDP-alpha-D-galactose <=> UDP-glucose. UDP-glucose <=> UDP-alpha-D-galactose (R00291, EC 5.1.3.2). Catalysed by UDP-glucose 4-epimerase: G5S37_00840, G5S37_19900, galE (G5S37_21290).

[Further reactions]
- D-Tagatose 6-phosphate <=> D-Tagatose 1,6-bisphosphate. D-Tagatose 6-phosphate + ATP <=> D-Tagatose 1,6-bisphosphate + ADP (R03236, EC 2.7.1.11). Catalysed by 6-phosphofructokinase 1: G5S37_16400, G5S37_12600; ATP-dependent phosphofructokinase / diphosphate-dependent phosphofructokinase: G5S37_21855.
- D-Tagatose 6-phosphate <=> D-Tagatose 1,6-bisphosphate. CTP + D-Tagatose 6-phosphate <=> CDP + D-Tagatose 1,6-bisphosphate (R03237, EC 2.7.1.11). Catalysed by 6-phosphofructokinase 1: G5S37_16400, G5S37_12600.
- D-Tagatose 6-phosphate <=> D-Tagatose 1,6-bisphosphate. UTP + D-Tagatose 6-phosphate <=> UDP + D-Tagatose 1,6-bisphosphate (R03238, EC 2.7.1.11). Catalysed by 6-phosphofructokinase 1: G5S37_16400, G5S37_12600.
- D-Tagatose 6-phosphate <=> D-Tagatose 1,6-bisphosphate. ITP + D-Tagatose 6-phosphate <=> IDP + D-Tagatose 1,6-bisphosphate (R03239, EC 2.7.1.11). Catalysed by 6-phosphofructokinase 1: G5S37_16400, G5S37_12600.
- alpha-D-Glucose <=> alpha-D-Glucose 6-phosphate. ATP + alpha-D-Glucose <=> ADP + alpha-D-Glucose 6-phosphate (R01786, EC 2.7.1.2). Catalysed by glucokinase: G5S37_09800, G5S37_17810, G5S37_30855.
- Sucrose => D-Glucose + D-Fructose. Sucrose + H2O <=> D-Fructose + D-Glucose (R00801, EC 3.2.1.26). Catalysed by beta-fructofuranosidase: G5S37_03555.
- Raffinose => Melibiose. Raffinose + H2O <=> Melibiose + D-Fructose (R02410, EC 3.2.1.26). Catalysed by beta-fructofuranosidase: G5S37_03555.
- Stachyose => D-Gal alpha 1->6D-Gal alpha 1->6D-Glucose. Stachyose + H2O <=> D-Gal alpha 1->6D-Gal alpha 1->6D-Glucose + D-Fructose (R03635, EC 3.2.1.26). Catalysed by beta-fructofuranosidase: G5S37_03555.
- D-Glucose 1-phosphate <=> UDP-glucose. UTP + D-Glucose 1-phosphate <=> Diphosphate + UDP-glucose (R00289, EC 2.7.7.9). Catalysed by UTP--glucose-1-phosphate uridylyltransferase: galU (G5S37_22825).
- D-Glucose 1-phosphate <=> alpha-D-Glucose 6-phosphate (R00959, EC 5.4.2.2). Catalysed by phosphoglucomutase: G5S37_19280.
